Atrazine degradation in Methylobacterium terricola

Class: Xenobiotic degradation. Proteins placed by automatic annotation (unreviewed entries).

Sub-pathway: biuret from cyanurate
Step 1 of 1: cyanuric acid amidohydrolase (EC 3.5.2.15). Genes: FF100_03720 (A0A5C4LRC4)
  cyanurate + H2O = 1-carboxybiuret + H(+) [RHEA:70363]
